octaprenyl diphosphate biosynthesis

Organism: Zea mays Ky21
Source: MaizeGDB_E2P2_Ky21 E2P2 pathway table (computationally predicted pathway/genome database)

Reaction steps:
1. (2E,6E)-farnesyl diphosphate + 5 3-methylbut-3-en-1-yl diphosphate => all-trans-octaprenyl diphosphate + 5 diphosphate (EC 2.5.1.90; RXN-8992)
   enzyme: all-trans-octaprenyl-diphosphate synthase, encoded by Zm00031ab308790

Genes (1): Zm00031ab308790

Identifier: PWY-5783
Pathway class: All-trans Polyprenyl Diphosphate Biosynthesis
Linked pathways: all-trans-octaprenyl diphosphate -> demethylmenaquinol-8 biosynthesis I; (2E,6E)-farnesyl diphosphate -> trans, trans-farnesyl diphosphate biosynthesis; all-trans-octaprenyl diphosphate -> demethylmenaquinol-8 biosynthesis I -> ubiquinol-8 biosynthesis (early decarboxylation)
Evidence in the reference record: experimental

Summary (from the reference record of this pathway):
In this pathway multiple units of isopentenyl diphosphate (IPP) undergo a series of polymerizations to form a polyisoprenoid chain.

The sequential addition of isoprenyl units to (2E,6E)-farnesyl diphosphate is performed by polyprenyl diphosphate synthase enzymes such as the Escherichia coli enzyme octaprenyl diphosphate synthase.

Additional isoprenoid units are added to a maximal length that is determined by the specific enzyme. Most organisms generate polyprenyl chains of predominantly one length. Once completed, the polyprenyl chain is incorporated into other molecules, such as quinones. The enzyme that attaches the polyprenyl chain to the quinone precursor molecule does not have a preference towards a particular length. Thus, the length of the polyprenyl chain in the mature quinone molecule is determined by the predominant polyprenyl diphosphate synthase enzyme of the organism.

In most organisms there is one type of a predominant quinone, with a specific polyprenyl chain length. However, most organisms also have minor amounts of quinones with a different polyprenyl chain length. Quinones containing chains of 8 prenyl units are found in all kingdoms of life. They are particularly common among the Archaea (in the form of menaquinone-8) and the Enterobacteriaceae. For a review detailing the distribution of polyprenyl chain length in different bacteria, see [PMID 7022156].

In Escherichia coli K-12 the initial addition of two isoprenyl units to form (2E,6E)-farnesyl diphosphate is catalyzed by geranyl diphosphate synthase / farnesyl diphosphate synthase, encoded by ispA. Additional isoprenoid units are added sequentially to a maximal length of 8 units by octaprenyl diphosphate synthase, encoded by ispB.
